Organism: Mus musculus (translated from human by orthology)
Evidence: text mining, prediction, high-throughput screens or automatic expansion of pathway diagrams; not curated as such by hand

Text-mined or predicted regulation:
1. Transcription factors without a cited paper, each regulates transcription of [this gene product]: Cebpa, Ctcf, E2f1, Esr1, Ets1, Fos, Foxa1, Gata2, Hnf4a, Mitf, Prdm14, Runx1, Stat1, Tfap2c [PAZAR, DoRothEA confidence D]; Six5 [ENCODE-proximal]

Target: Med27
Identifier: Q9DB40
Protein name: Mediator of RNA polymerase II transcription subunit 27